A KEGG organism pathway
Organism: Intestinimonas butyriciproducens (Prokaryotes > Bacteria > Clostridia > Intestinimonas)
Projected from a reference pathway through KEGG orthologs, so not all of it need apply to this organism.

Reaction sequence 1 (genes listed for only part of it)
1. CO2 + D-Ribulose 1,5-bisphosphate => 3-Phospho-D-glycerate. Reaction R00024. No gene is listed for this step.
2. 3-Phospho-D-glycerate => 3-Phospho-D-glyceroyl phosphate. ATP + 3-Phospho-D-glycerate <=> ADP + 3-Phospho-D-glyceroyl phosphate (R01512, EC 2.7.2.3). Catalysed by phosphoglycerate kinase: IB211_02699c.
3. 3-Phospho-D-glyceroyl phosphate => D-Glyceraldehyde 3-phosphate. D-Glyceraldehyde 3-phosphate + Orthophosphate + NAD+ <=> 3-Phospho-D-glyceroyl phosphate + NADH + H+ (R01061, EC 1.2.1.12). Catalysed by glyceraldehyde 3-phosphate dehydrogenase (phosphorylating): IB211_00380c.
4. D-Glyceraldehyde 3-phosphate <=> Glycerone phosphate (R01015, EC 5.3.1.1). Catalysed by triosephosphate isomerase (TIM): IB211_02698c.
5. D-Glyceraldehyde 3-phosphate + Glycerone phosphate => D-Fructose 1,6-bisphosphate. D-Fructose 1,6-bisphosphate <=> Glycerone phosphate + D-Glyceraldehyde 3-phosphate (R01068, EC 4.1.2.13). Catalysed by fructose-bisphosphate aldolase, class II: IB211_01811c.
6. D-Fructose 1,6-bisphosphate => D-Fructose 6-phosphate. D-Fructose 1,6-bisphosphate + H2O <=> D-Fructose 6-phosphate + Orthophosphate (R00762, EC 3.1.3.11). Catalysed by fructose-1,6-bisphosphatase III: IB211_01362c.
7. D-Fructose 6-phosphate + D-Glyceraldehyde 3-phosphate <=> D-Erythrose 4-phosphate + D-Xylulose 5-phosphate (R01067, EC 2.2.1.1). Catalysed by transketolase: IB211_00796c, IB211_00797c, IB211_03325c, IB211_03326c.
8. D-Erythrose 4-phosphate + Glycerone phosphate => Sedoheptulose 1,7-bisphosphate. Sedoheptulose 1,7-bisphosphate <=> Glycerone phosphate + D-Erythrose 4-phosphate (R01829, EC 4.1.2.13). Catalysed by fructose-bisphosphate aldolase, class II: IB211_01811c.
9. From the product of step 7: D-Erythrose 4-phosphate + D-Fructose 6-phosphate => Sedoheptulose 7-phosphate + D-Glyceraldehyde 3-phosphate. Reaction R08575. No gene is listed for this step.
10. From the product of step 8: Sedoheptulose 1,7-bisphosphate => Sedoheptulose 7-phosphate. Reaction R01845. No gene is listed for this step.
11. Sedoheptulose 7-phosphate + D-Glyceraldehyde 3-phosphate <=> D-Ribose 5-phosphate + D-Xylulose 5-phosphate (R01641, EC 2.2.1.1). Catalysed by transketolase: IB211_00796c, IB211_00797c, IB211_03325c, IB211_03326c.
12. D-Ribose 5-phosphate <=> D-Ribulose 5-phosphate (R01056, EC 5.3.1.6). Catalysed by ribose 5-phosphate isomerase B: IB211_02941, IB211_03327c.
13. From the product of step 11: D-Xylulose 5-phosphate => D-Ribulose 5-phosphate. D-Ribulose 5-phosphate <=> D-Xylulose 5-phosphate (R01529, EC 5.1.3.1). Catalysed by ribulose-phosphate 3-epimerase: IB211_00664.
14. D-Ribulose 5-phosphate => D-Ribulose 1,5-bisphosphate. Reaction R01523. No gene is listed for this step.

Further reactions
* Pyruvate => Phosphoenolpyruvate. ATP + Pyruvate + Orthophosphate <=> AMP + Phosphoenolpyruvate + Diphosphate (R00206, EC 2.7.9.1). Catalysed by pyruvate, orthophosphate dikinase: IB211_03246c.

Compounds on the reference map, across all species
H2O; CO2; Pyruvate; Oxaloacetate; L-Alanine; L-Aspartate; Phosphoenolpyruvate; D-Fructose 6-phosphate; Glycerone phosphate; D-Ribose 5-phosphate; D-Glyceraldehyde 3-phosphate; (S)-Malate; 3-Phospho-D-glycerate; D-Ribulose 5-phosphate; D-Xylulose 5-phosphate; 3-Phospho-D-glyceroyl phosphate; D-Erythrose 4-phosphate; D-Fructose 1,6-bisphosphate; Sedoheptulose 1,7-bisphosphate; D-Ribulose 1,5-bisphosphate; Sedoheptulose 7-phosphate

This pathway is Carbon fixation in photosynthetic organisms - Intestinimonas butyriciproducens.
KEGG pathway ibu00710
Class: Metabolism > Energy metabolism

Related pathways
* Glycolysis / Gluconeogenesis; Phenylalanine, tyrosine and tryptophan biosynthesis; Glyoxylate and dicarboxylate metabolism; Other carbon fixation pathways
